Hexose metabolism in Paraburkholderia panacisoli

Class: Carbohydrate metabolism. Proteins placed by automatic annotation (unreviewed entries).

Member: aldose 1-epimerase (EC 5.1.3.3). Genes: FVF58_13850 (A0A5B0H8P7)
  alpha-D-glucose = beta-D-glucose [RHEA:10264]
